Organism: Paraburkholderia ginsengisoli. Proteins placed by automatic annotation (unreviewed entries).

Sub-pathway: chorismate from D-erythrose 4-phosphate and phosphoenolpyruvate
Step 1 of 7: 3-deoxy-7-phosphoheptulonate synthase (EC 2.5.1.54). Genes: aroG (I6I06_09110, A0A7T4MZJ2), I6I06_24460 (A0A7T4TC91)
  D-erythrose 4-phosphate + phosphoenolpyruvate + H2O = 7-phospho-2-dehydro-3-deoxy-D-arabino-heptonate + phosphate [RHEA:14717]
Step 2 of 7: 3-dehydroquinate synthase (EC 4.2.3.4). Genes: aroB (I6I06_13425, A0A7T4N128)
  7-phospho-2-dehydro-3-deoxy-D-arabino-heptonate = 3-dehydroquinate + phosphate [RHEA:21968]
Step 3 of 7: 3-dehydroquinate dehydratase (EC 4.2.1.10). Genes: aroQ (I6I06_25155, A0A7T4N6D4), aroQ (I6I06_20155, A0A7T4N8L8), aroQ (I6I06_14305, A0A7T4T8H3), aroQ (I6I06_26710, A0A7T4TAW4)
  3-dehydroquinate = 3-dehydroshikimate + H2O [RHEA:21096]
Step 4 of 7: shikimate dehydrogenase (NADP(+)) (EC 1.1.1.25). Genes: aroE (I6I06_14335, A0A7T4N1B3), aroE (I6I06_25150, A0A7T4N6D0)
  shikimate + NADP(+) = 3-dehydroshikimate + NADPH + H(+) [RHEA:17737]
Step 5 of 7: shikimate kinase (EC 2.7.1.71). Genes: aroK (I6I06_13420, A0A7T4T8C0), aroK (I6I06_01090, A0A7T4T8Y0)
  shikimate + ATP = 3-phosphoshikimate + ADP + H(+) [RHEA:13121]
Step 6 of 7: 3-phosphoshikimate 1-carboxyvinyltransferase (EC 2.5.1.19). Genes: aroA (I6I06_16615, A0A7T4T8G5)
  3-phosphoshikimate + phosphoenolpyruvate = 5-O-(1-carboxyvinyl)-3-phosphoshikimate + phosphate [RHEA:21256]
Step 7 of 7: chorismate synthase (EC 4.2.3.5). Genes: aroC (I6I06_00900, A0A7T4T8N0)
  5-O-(1-carboxyvinyl)-3-phosphoshikimate = chorismate + phosphate [RHEA:21020]

Pathway: chorismate biosynthesis (metabolic intermediate biosynthesis) in Paraburkholderia ginsengisoli.
